Organism: Bernardetia litoralis DSM 6794. Proteins placed by automatic annotation (unreviewed entries).

Member: glutathione gamma-glutamate hydrolase (EC 3.4.19.13); gamma-glutamyltransferase (EC 2.3.2.2). Genes: Fleli_2907 (I4AMS2)
  an S-substituted glutathione + H2O = an S-substituted L-cysteinylglycine + L-glutamate [RHEA:59468]
  glutathione + H2O = L-cysteinylglycine + L-glutamate [RHEA:28807]
  an N-terminal (5-L-glutamyl)-[peptide] + an alpha-amino acid = 5-L-glutamyl amino acid + an N-terminal L-alpha-aminoacyl-[peptide] [RHEA:23904]

Pathway: glutathione metabolism (sulfur metabolism) in Bernardetia litoralis DSM 6794.
